One subsystem of EMBL GEMs Microtetraspora glauca NBRC 14761, a genome-scale metabolic model of Microtetraspora glauca NBRC 14761: 4 reactions and 6 genes.
The model file names no subsystems; reactions are grouped by the subsystem or pathway that their identifiers have in BiGG, VMH, KEGG or MetaCyc, so a group may be only a fragment of its pathway.

1. L-alanine dehydrogenase, EC 1.4.1.1
   L-Alanine + H2O + Nicotinamide adenine dinucleotide → H+ + Nicotinamide adenine dinucleotide - reduced + Ammonium + Pyruvate  (cytosol)
   Genes: WP_061253514.1

2. Pyridoxal-5-phosphate synthase
   Glyceraldehyde 3-phosphate + L-Glutamine + Alpha-D-Ribose 5-phosphate → L-Glutamate + H+ + 3 H2O + Phosphate + Pyridoxal 5'-phosphate  (cytosol)
   Genes: WP_082777009.1 and WP_082777025.1

3. Ornithine transacetylase, EC 2.3.1.35
   N2-Acetyl-L-ornithine + L-Glutamate ⇌ N-Acetyl-L-glutamate + Ornithine  (cytosol)
   Genes: WP_061257243.1 or WP_061261575.1

4. PUTA3, EC 1.2.1.88
   L-Glutamate 5-semialdehyde + H2O + Nicotinamide adenine dinucleotide → L-Glutamate + 2 H+ + Nicotinamide adenine dinucleotide - reduced  (cytosol)
   Genes: WP_063818882.1

Subsystem: Amino Acid Metabolism